MapMan bin: Cellular respiration > oxidative phosphorylation > NADH dehydrogenase complex > module Q (electron output) > component NQO9/TYKY
Species: Ceratophyllum demersum
Database: MapMan bin assignment (PLAZA 5.0)
Identifier: 2.4.1.2.4
Parent bin: Cellular respiration > oxidative phosphorylation > NADH dehydrogenase complex > module Q (electron output)

Genes assigned to this bin (2):
- CDE10G0378
- CDE10G0028
